One subsystem of Path2Models BMID000000142770, a genome-scale metabolic model of Francisella cf. novicida (strain Fx1): 33 reactions and 32 genes.
The model assigns no subsystems; reactions are grouped by the KEGG pathway of their KEGG reaction, so a group may be only a fragment of its pathway. Arrows are two-way because the pipeline did not curate directions.

reaction | equation | compartment | EC | gene rule | PMID
acetyl-CoA:phosphate acetyltransferase | CoA + acetyl phosphate(2-) ⇌ acetyl-CoA(4-) + phosphate | intracellular | 2.3.1.8 | FNFX1_0119 | -
acetyl-CoA:enzyme N6-(dihydrolipoyl)lysine S-acetyltransferase | dihydrolipoylprotein + acetyl-CoA(4-) ⇌ CoA + [Dihydrolipoyllysine-residue acetyltransferase] S-acetyldihydrolipoyllysine | intracellular | 2.3.1.12 | FNFX1_1524 or FNFX1_1523 or FNFX1_1525 | -
R03270 | H(+) + [Dihydrolipoyllysine-residue acetyltransferase] S-acetyldihydrolipoyllysine + Thiamine diphosphate ⇌ 2-Hydroxyethyl-ThPP + Enzyme N6-(lipoyl)lysine | intracellular | 1.2.4.1 | FNFX1_1525 or FNFX1_1523 or FNFX1_1524 | -
pyruvate:thiamin diphosphate acetaldehydetransferase (decarboxylating) | H(+) + H(+) + pyruvate + Thiamine diphosphate ⇌ CO(2) + 2-Hydroxyethyl-ThPP | intracellular | 1.2.4.1, 2.2.1.6, 4.1.1.1 | FNFX1_1525 or FNFX1_1082 or FNFX1_1083 or FNFX1_1523 or FNFX1_1524 | -
ATP:oxaloacetate carboxy-lyase (transphosphorylating;phosphoenolpyruvate-forming) | CO(2) + ADP + phosphoenolpyruvate ⇌ ATP + oxaloacetate | intracellular | 4.1.1.49 | FNFX1_0530 | -
(S)-malate:NAD+ oxidoreductase | H(+) + NADH(2-) + oxaloacetate ⇌ NAD(+) + (S)-malate | intracellular | 1.1.1.299, 1.1.1.37, 1.1.1.38 | FNFX1_1014 | -
(S)-malate hydro-lyase (fumarate-forming) | H2O + fumarate(2-) ⇌ (S)-malate | intracellular | 4.2.1.2 | FNFX1_0220 or FNFX1_0341 | -
(S)-malate:NAD+ oxidoreductase (decarboxylating) | NAD(+) + (S)-malate ⇌ NADH(2-) + CO(2) + pyruvate | intracellular | 1.1.1.38, 1.1.1.39, 1.1.1.40, 4.1.1.3 | FNFX1_0436 | -
pyruvate:ferredoxin 2-oxidoreductase (CoA-acetylating) | H(+) + CO(2) + reduced ferredoxin + acetyl-CoA(4-) ⇌ CoA + oxidized ferredoxin + pyruvate | intracellular | 1.2.7.-, 1.2.7.1 | FNFX1_1523 or FNFX1_1524 or FNFX1_1525 | -
ATP:pyruvate 2-O-phosphotransferase | pyruvate + ATP ⇌ H(+) + ADP + phosphoenolpyruvate | intracellular | 2.7.1.40 | FNFX1_1368 or FNFX1_0277 | -
ATP:pyruvate,phosphate phosphotransferase | pyruvate + ATP + phosphate ⇌ H(+) + diphosphate(3-) + AMP + phosphoenolpyruvate | intracellular | 2.7.9.1 | FNFX1_0054 | -
NTP:pyruvate O2-phosphotransferase | pyruvate + ribonucleoside triphosphate ⇌ ribonucleoside diphosphate + phosphoenolpyruvate | intracellular | 2.7.1.40 | FNFX1_1368 | -
phosphate:oxaloacetate carboxy-lyase (adding phosphate;phosphoenolpyruvate-forming) | H(+) + oxaloacetate + phosphate ⇌ CO(2) + H2O + phosphoenolpyruvate | intracellular | 4.1.1.31 | FNFX1_0530 | -
GTP:oxaloacetate carboxy-lyase (adding GTP;phosphoenolpyruvate-forming) | H(+) + oxaloacetate + GTP ⇌ CO(2) + GDP(2-) + phosphoenolpyruvate | intracellular | 4.1.1.32 | FNFX1_0530 | -
ITP:oxaloacetate carboxy-lyase (adding ITP; phosphoenolpyruvate-forming) | H(+) + CO(2) + phosphoenolpyruvate + IDP ⇌ ITP(3-) + oxaloacetate | intracellular | 4.1.1.32, 4.1.1.49 | FNFX1_0530 | -
(S)-Lactate:oxaloacetate oxidoreductase | pyruvate + (S)-malate ⇌ (S)-lactate + oxaloacetate | intracellular | 1.1.99.7 | FNFX1_0217 or FNFX1_1027 | -
(S)-Lactate:ferricytochrome-c 2-oxidoreductase | 2 H(+) + pyruvate + 2 ferrocytochrome c ⇌ (S)-lactate + 2 ferricytochrome c | intracellular | 1.1.2.3 | FNFX1_0217 or FNFX1_1027 | -
(S)-Lactate:NAD+ oxidoreductase | H(+) + NADH(2-) + pyruvate ⇌ (S)-lactate + NAD(+) | intracellular | 1.1.1.27 | FNFX1_0217 or FNFX1_1027 | -
enzyme N6-(dihydrolipoyl)lysine:NAD+ oxidoreductase | H(+) + NADH(2-) + Enzyme N6-(lipoyl)lysine ⇌ dihydrolipoylprotein + NAD(+) | intracellular | 1.8.1.4 | FNFX1_1523 or FNFX1_1674 or FNFX1_1675 or FNFX1_1524 or FNFX1_1525 | -
(R)-Lactate:NAD+ oxidoreductase | H(+) + NADH(2-) + pyruvate ⇌ (R)-lactate + NAD(+) | intracellular | 1.1.1.28 | FNFX1_1794 | -
(R)-S-Lactoylglutathione hydrolase | H(+) + (R)-lactate + glutathione ⇌ (R)-S-lactoylglutathionate(1-) + H2O | intracellular | 3.1.2.6 | FNFX1_1405 | -
(R)-S-Lactoylglutathione methylglyoxal-lyase (isomerizing) | methylglyoxal + glutathione ⇌ (R)-S-lactoylglutathionate(1-) | intracellular | 4.4.1.5 | FNFX1_1272 | -
(S)-malate:NADP+ oxidoreductase | H(+) + oxaloacetate + NADPH ⇌ NADP(+) + (S)-malate | intracellular | 1.1.1.299, 1.1.1.82 | FNFX1_1014 | -
ATP:pyruvate,water phosphotransferase | H2O + pyruvate + ATP ⇌ 2 H(+) + AMP + phosphoenolpyruvate + phosphate | intracellular | 2.7.9.2 | FNFX1_1368 | -
ATP:acetate adenylyltransferase | H(+) + acetate + ATP ⇌ diphosphate(3-) + acetyl AMP | intracellular | 6.2.1.1 | FNFX1_0732 | -
acetyl adenylate:CoA acetyltransferase | H(+) + AMP + acetyl-CoA(4-) ⇌ CoA + acetyl AMP | intracellular | 6.2.1.1 | FNFX1_0732 | -
diphosphate:acetate phosphotransferase | acetyl phosphate(2-) + phosphate ⇌ diphosphate(3-) + acetate | intracellular | 2.7.2.12 | FNFX1_0118 | -
ATP:acetate phosphotransferase | acetyl phosphate(2-) + ADP ⇌ acetate + ATP | intracellular | 2.7.2.1, 2.7.2.15 | FNFX1_0118 | -
Acetate:CoA ligase (ADP-forming) | CoA + acetate + ATP ⇌ acetyl-CoA(4-) + ADP + phosphate | intracellular | 6.2.1.13 | FNFX1_0732 | -
acetyl-CoA:3-methyl-2-oxobutanoate C-acetyltransferase (thioester-hydrolysing, carboxymethyl-forming) | H2O + acetyl-CoA(4-) + 3-methyl-2-oxobutanoate ⇌ H(+) + CoA + (2S)-2-isopropylmalate(2-) | intracellular | 2.3.3.13, 4.1.3.12 | FNFX1_0052 | -
Acetyl-CoA:carbon-dioxide ligase (ADP-forming) | H(+) + malonyl-CoA(5-) + ADP + phosphate ⇌ acetyl-CoA(4-) + ATP + bicarbonate | intracellular | 6.4.1.2 | FNFX1_0278 or FNFX1_0553 or FNFX1_0554 or FNFX1_1537 | -
Acetyl-CoA:formate C-acetyltransferase | CoA + pyruvate ⇌ acetyl-CoA(4-) + formate | intracellular | 1.97.1.4, 2.3.1.54 | FNFX1_1523 or FNFX1_1524 or FNFX1_1525 | -
Succinate:ubiquinone oxidoreductase | succinate(2-) + Ubiquinone ⇌ Ubiquinol + fumarate(2-) | intracellular | 1.3.5.1 | FNFX1_1676 or FNFX1_1677 or FNFX1_1678 or FNFX1_1679 | -

Genes: FNFX1_1525, FNFX1_1082, FNFX1_1083, FNFX1_1523, FNFX1_1524, FNFX1_1368, FNFX1_0277, FNFX1_1674, FNFX1_1675, FNFX1_0530, FNFX1_0220, FNFX1_0341, FNFX1_1014, FNFX1_0052, FNFX1_0119, FNFX1_0118, FNFX1_0054, FNFX1_1272, FNFX1_1794, FNFX1_1405, FNFX1_0436, FNFX1_0217, FNFX1_1027, FNFX1_0732, FNFX1_0278, FNFX1_0553, FNFX1_0554, FNFX1_1537, FNFX1_1676, FNFX1_1677, FNFX1_1678, FNFX1_1679

Subsystem: Pyruvate metabolism